Organism: Gossypium raimondii. PlantSEED functional roles with their genes and reactions; genes were assigned by protein similarity to curated Arabidopsis enzymes.

Adenosine kinase (EC 2.7.1.20)
  genes: Gorai.006G165800.1, Gorai.009G313300.1
  ATP + Adenosine <=> ADP + AMP + H+
Adenine phosphoribosyltransferase (EC 2.4.2.7)
  genes: Gorai.009G219000.1
  PPi + AMP <=> PRPP + Adenine
Guanine phosphoribosyltransferase (EC 2.4.2.8)
  genes: Gorai.010G134300.1
  PPi + GMP <=> PRPP + Guanine
Adenosine nucleosidase (EC 3.2.2.7)
  genes: Gorai.006G256700.1, Gorai.007G291600.1, Gorai.005G056300.1, Gorai.009G404900.1, Gorai.006G156300.1, Gorai.004G115000.1
  H2O + Adenosine => Adenine + beta-D-Ribofuranose

PlantSEED subsystem: Purine salvage.
Class: Nucleic acids
MetaCyc pathways covered: guanine and guanosine salvage II; adenine and adenosine salvage II; adenine and adenosine salvage VI